L-isoleucine biosynthesis in Mucilaginibacter oryzae

Class: Amino-acid biosynthesis. Proteins placed by automatic annotation (unreviewed entries).

Sub-pathway: 2-oxobutanoate from L-threonine
Step 1 of 1: threonine ammonia-lyase (EC 4.3.1.19). Genes: ilvA (LX99_02451, A0A316H983)
  L-threonine = 2-oxobutanoate + NH4(+) [RHEA:22108]

Sub-pathway: L-isoleucine from 2-oxobutanoate
Step 1 of 4: acetolactate synthase (EC 2.2.1.6). Genes: LX99_02463 (A0A316HAT0), LX99_02462 (A0A316HH61)
  2 pyruvate + H(+) = (2S)-2-acetolactate + CO2 [RHEA:25249]
Step 3 of 4: dihydroxy-acid dehydratase (EC 4.2.1.9). Genes: ilvD (LX99_02464, A0A316HB09)
  (2R)-2,3-dihydroxy-3-methylbutanoate = 3-methyl-2-oxobutanoate + H2O [RHEA:24809]
  (2R,3R)-2,3-dihydroxy-3-methylpentanoate = (S)-3-methyl-2-oxopentanoate + H2O [RHEA:27694]
Step 4 of 4: branched-chain-amino-acid transaminase (EC 2.6.1.42). Genes: LX99_03426 (A0A316H996)
  L-isoleucine + 2-oxoglutarate = (S)-3-methyl-2-oxopentanoate + L-glutamate [RHEA:24801]
  L-valine + 2-oxoglutarate = 3-methyl-2-oxobutanoate + L-glutamate [RHEA:24813]
  L-leucine + 2-oxoglutarate = 4-methyl-2-oxopentanoate + L-glutamate [RHEA:18321]

Not placed at a step:
Other members. Genes: LX99_02460 (A0A316HBC2)
